# Protein biosynthesis > ribosome biogenesis > large ribosomal subunit (LSU) > LSU processome > 60S ribosomal subunit cytoplasmic maturation > maturation factor (Sdo1)

Organism: Solanum lycopersicum
Source: MapMan bin assignment (MapMan store resource 539)

Genes assigned to this bin (1):
- LOC101258649 (uncharacterized LOC101258649)

Identifier: 17.1.2.2.3.5
Parent bin: Protein biosynthesis > ribosome biogenesis > large ribosomal subunit (LSU) > LSU processome > 60S ribosomal subunit cytoplasmic maturation
